Pathway: Limonene and pinene degradation - Actinomadura parvosata subsp. kistnae
KEGG pathway noa00903
Organism: Actinomadura parvosata subsp. kistnae (Prokaryotes > Bacteria > Actinomycetota > Nonomuraea)
Genes are placed on KEGG's reference pathway by orthology. The organism may not use every step.
Only part of this genome's gene assignments is listed here.
Class: Metabolism > Metabolism of terpenoids and polyketides

Reactions:
(3S,6R)-6-Isopropenyl-3-methyl-2-oxo-oxepanone => (5R)-6-Hydroxy-5-isopropenyl-2-methylhexanoate. (3S,6R)-6-Isopropenyl-3-methyl-2-oxo-oxepanone + H2O <=> (5R)-6-Hydroxy-5-isopropenyl-2-methylhexanoate (R06391, EC 3.1.1.83). Catalysed by epsilon-lactone hydrolase: BKM31_05730, BKM31_12670, BKM31_25815.
(4R,7R)-4-Isopropenyl-7-methyl-2-oxo-oxepanone => (3R)-6-Hydroxy-3-isopropenyl-heptanoate. (4R,7R)-4-Isopropenyl-7-methyl-2-oxo-oxepanone + H2O <=> (3R)-6-Hydroxy-3-isopropenyl-heptanoate (R06390, EC 3.1.1.83). Catalysed by epsilon-lactone hydrolase: BKM31_05730, BKM31_12670, BKM31_25815.
Perillyl aldehyde => Perillic acid. Perillyl aldehyde + H2O + NAD+ <=> Perillic acid + NADH + H+ (R06366, EC 1.2.1.3). Catalysed by aldehyde dehydrogenase (NAD+): BKM31_07850, BKM31_16725, BKM31_42165, BKM31_53910, BKM31_57055.
(3S,6S)-6-Isopropenyl-3-methyl-2-oxo-oxepanone => (5S)-6-Hydroxy-5-isopropenyl-2-methylhexanoate. (3S,6S)-6-Isopropenyl-3-methyl-2-oxo-oxepanone + H2O <=> (5S)-6-Hydroxy-5-isopropenyl-2-methylhexanoate (R06393, EC 3.1.1.83). Catalysed by epsilon-lactone hydrolase: BKM31_05730, BKM31_12670, BKM31_25815.
(4S,7R)-4-Isopropenyl-7-methyl-2-oxo-oxepanone => (3S)-6-Hydroxy-3-isopropenyl-heptanoate. (4S,7R)-4-Isopropenyl-7-methyl-2-oxo-oxepanone + H2O <=> (3S)-6-Hydroxy-3-isopropenyl-heptanoate (R06392, EC 3.1.1.83). Catalysed by epsilon-lactone hydrolase: BKM31_05730, BKM31_12670, BKM31_25815.
